A KEGG organism pathway
Organism: Strongylocentrotus purpuratus (purple sea urchin) (Eukaryotes > Animals > other Deuterostomes > Echinoderms)
Projected from a reference pathway through KEGG orthologs, so not all of it need apply to this organism.

Reactions
  2-Aminoethylphosphonate => CMP-2-aminoethylphosphonate. CTP + 2-Aminoethylphosphonate <=> Diphosphate + CMP-2-aminoethylphosphonate (R04247, EC 2.7.7.14). Catalysed by ethanolamine-phosphate cytidylyltransferase: pcyt2 (587421).
  CMP-2-aminoethylphosphonate => Diacylglyceryl-2-aminoethylphosphonate. CMP-2-aminoethylphosphonate + 1,2-Diacyl-sn-glycerol <=> CMP + Diacylglyceryl-2-aminoethylphosphonate (R04920, EC 2.7.8.1). Catalysed by ethanolaminephosphotransferase: selenoi (583967); choline/ethanolamine phosphotransferase: 763773.
  N-Trimethyl-2-aminoethylphosphonate => CMP-N-trimethyl-2-aminoethylphosphonate. CTP + N-Trimethyl-2-aminoethylphosphonate <=> Diphosphate + CMP-N-trimethyl-2-aminoethylphosphonate (R02590, EC 2.7.7.15). Catalysed by choline-phosphate cytidylyltransferase: 115917918, 752968.
  CMP-N-trimethyl-2-aminoethylphosphonate => Diacylglyceryl-N-trimethyl-2-aminoethylphosphonate. CMP-N-trimethyl-2-aminoethylphosphonate + 1,2-Diacyl-sn-glycerol <=> CMP + Diacylglyceryl-N-trimethyl-2-aminoethylphosphonate (R04922, EC 2.7.8.2). Catalysed by choline/ethanolamine phosphotransferase: 763773.

Other genes on the map
  100894127: uncharacterized protein LOC100894127

This pathway is Phosphonate and phosphinate metabolism - Strongylocentrotus purpuratus (purple sea urchin).
KEGG pathway spu00440
Class: Metabolism > Metabolism of other amino acids

Natural products containing carbon-phosphorous bonds, so-called C-P compounds, are derivatives of phosphonate and phosphinate with substitution of alkyl group for hydrogen of phosphorus-hydrogen bonds. C-P compounds have been found in many organisms, but only protists and bacteria, mostly Actinobacteria, have biosynthetic capacity. A common reaction in the biosynthetic pathway is C-P bond forming reaction from phosphoenolpyruvate (PEP) to phosphonopyruvate (PnPy) catalyzed by PEP phosphomutase. 2-Aminoethylphosphonate (AEP) is the most abundant C-P compound in the natural world. AEP derivatives include phosphonoprotein, phosphonoglycan, and phosphonolipid. Other known C-P compounds are bioactive substances used in medicine (antibiotics) and agriculture (herbicide) such as fosfomycin, FR-33289, rhizocticin, and bialaphos.
